putrescine biosynthesis III

Organism: Citrus sinensis
Source: SweetorangeCyc enzyme list, placed on PMN pathways by enzyme name (computationally predicted pathway/genome database)

Reactions in order:
1. H2O + L-arginine => urea + L-ornithine (EC 3.5.3.1; ARGINASE-RXN)
   enzyme: arginase, encoded by ORANGE1.1G019533M.G
2. L-ornithine + H+ => putrescine + CO2 (EC 4.1.1.17; ORNDECARBOX-RXN)
   enzyme: ornithine decarboxylase, encoded by ORANGE1.1G015304M.G, ORANGE1.1G037610M.G, ORANGE1.1G048797M.G, ORANGE1.1G045992M.G, ORANGE1.1G045356M.G

Genes (6): ORANGE1.1G019533M.G, ORANGE1.1G015304M.G, ORANGE1.1G037610M.G, ORANGE1.1G048797M.G, ORANGE1.1G045992M.G, ORANGE1.1G045356M.G

Identifier: PWY-46
Synonyms: ODC pathway
Pathway class: Putrescine Biosynthesis
Part of: superpathway of polyamine biosynthesis II
Linked pathways: putrescine -> spermidine biosynthesis I
Evidence in the reference record: experimental

Summary (from the reference record of this pathway):
General Backround The polyamines (the most common of which are putrescine, spermidine, and spermine) are a group of positively charged organic polycations that are involved in many biological processes, including binding to nucleic acids, stabilizing membranes, and stimulating several enzymes [PMID 3157043, 4873311, 1409623, 2185470]. While it is clear that polyamines are essential for normal cell growth, we still do not fully understand their specific molecular functions in vivo [PMID 3157043]. putrescine and spermidine are found in all life forms, and spermine is found mostly in eukaryotes. putrescine can be formed either directly from L-ornithine by ornithine decarboxylase (ODC) (see putrescine biosynthesis III) or indirectly from L-arginine by arginine decarboxylase (ADC) (see putrescine biosynthesis I and putrescine biosynthesis II). While the ODC pathway was considered the only mammalian pathway for polyamine biosynthesis, recently the presence of the ADC pathway in mammals has been demonstrated [PMID 11804860, 14738999]. In higher plants the presence of both pathways has been known for some time [PMID 11537482]. In bacteria, both pathways are common, and are often found side by side in the same organism [PMID 3157043]. About This Pathway In the ODC pathway putrescine is generated in a single reaction from L-ornithine by the enzyme ornithine decarboxylase. L-ornithine can be decarboxylated into putrescine for two purposes - either anabolically, for the generation of putrescine as a polyamine on its own, or as a precursor of spermidine, or catabolically, as a carbon and nitrogen source. Catabolic L-ornithine degradation is illustrated in the pathway superpathway of ornithine degradation. Enteric bacteria possess two forms of ornithine decarboxylase, a biosynthetic (or constitutive) form (for example, ornithine decarboxylase, biosynthetic), apparently present in all strains of Escherichia coli, and a biodegradative (or inducible) form (for example, ornithine decarboxylase, degradative), which is present in only some strains of Escherichia coli [PMID 3157043, 1939141]. Other organisms, such as Pseudomonas aeruginosa appear to have only a single ornithine decarboxylase, which is regulated in a complex manner to ensure proper expression for both polyamine biosynthesis and catabolism. Biosynthetic ornithine decarboxylase is inhibited by both putrescine and spermidine, and is activated by GTP and other nucleotides [PMID 4370496]. A synthetic compound, difluoromethylornithine, is a very potent mechanism-based (suicide) irreversible inhibitor of most ornithine decarboxylases, which has attracted much attention [PMID 6421528]. Interestingly, the Escherichia coli K-12 enzyme is completely immune to this inhibitor [PMID 6800359]. The formation of putrescine by the catalytic action of ornithine decarboxylase in Saccharomyces cerevisiae has been determined utilizing null mutants of the encoding gene (Δspe1) which are unable to grow but can be rescued by addition of polyamines to the growth medium [PMID 7929015, 7492339]. The regulation of the ornithine decarboxylase activity in yeast has been proposed to occur via an antizyme-like mechanism which controls the degradation of the enzyme [PMID 11535806].
